A KEGG organism pathway
Organism: Fervidobacterium pennivorans (Prokaryotes > Bacteria > Thermotogota > Fervidobacterium)
Genes are placed on KEGG's reference pathway by orthology. The organism may not use every step.

[Reaction sequence 1 (genes listed for only part of it)]
(1) GTP => 2,5-Diamino-6-(5-phospho-D-ribosylamino)pyrimidin-4(3H)-one. GTP + 4 H2O <=> Formate + 2,5-Diamino-6-(5-phospho-D-ribosylamino)pyrimidin-4(3H)-one + 2 Orthophosphate (R00425, EC 3.5.4.25). Catalysed by 3,4-dihydroxy 2-butanone 4-phosphate synthase / GTP cyclohydrolase II: Ferpe_0799.
(2) 2,5-Diamino-6-(5-phospho-D-ribosylamino)pyrimidin-4(3H)-one => 5-Amino-6-(5'-phosphoribosylamino)uracil. 2,5-Diamino-6-(5-phospho-D-ribosylamino)pyrimidin-4(3H)-one + H2O <=> 5-Amino-6-(5'-phosphoribosylamino)uracil + Ammonia (R03459, EC 3.5.4.26). Catalysed by diaminohydroxyphosphoribosylaminopyrimidine deaminase / 5-amino-6-(5-phosphoribosylamino)uracil reductase: Ferpe_0797.
(3) 5-Amino-6-(5'-phosphoribosylamino)uracil => 5-Amino-6-(5'-phospho-D-ribitylamino)uracil. 5-Amino-6-(5'-phospho-D-ribitylamino)uracil + NADP+ <=> 5-Amino-6-(5'-phosphoribosylamino)uracil + NADPH + H+ (R03458, EC 1.1.1.193). Catalysed by diaminohydroxyphosphoribosylaminopyrimidine deaminase / 5-amino-6-(5-phosphoribosylamino)uracil reductase: Ferpe_0797.
(4) 5-Amino-6-(5'-phospho-D-ribitylamino)uracil => 5-Amino-6-(1-D-ribitylamino)uracil. Reaction R07280. No gene is listed for this step.
(5) New starting compound: D-Ribulose 5-phosphate => L-3,4-Dihydroxybutan-2-one 4-phosphate. D-Ribulose 5-phosphate <=> L-3,4-Dihydroxybutan-2-one 4-phosphate + Formate (R07281, EC 4.1.99.12). Catalysed by 3,4-dihydroxy 2-butanone 4-phosphate synthase / GTP cyclohydrolase II: Ferpe_0799.
(6) 5-Amino-6-(1-D-ribitylamino)uracil + L-3,4-Dihydroxybutan-2-one 4-phosphate => 6,7-Dimethyl-8-(D-ribityl)lumazine. 5-Amino-6-(1-D-ribitylamino)uracil + L-3,4-Dihydroxybutan-2-one 4-phosphate <=> 6,7-Dimethyl-8-(D-ribityl)lumazine + 2 H2O + Orthophosphate (R04457, EC 2.5.1.78). Catalysed by 6,7-dimethyl-8-ribityllumazine synthase: Ferpe_0800.
(7) 6,7-Dimethyl-8-(D-ribityl)lumazine => Riboflavin. 2 6,7-Dimethyl-8-(D-ribityl)lumazine <=> Riboflavin + 5-Amino-6-(1-D-ribitylamino)uracil (R00066, EC 2.5.1.9). Catalysed by riboflavin synthase: Ferpe_0798.
(8) Riboflavin => FMN. ATP + Riboflavin <=> ADP + FMN (R00549, EC 2.7.1.26). Catalysed by riboflavin kinase / FMN adenylyltransferase: Ferpe_0197.
(9) FMN => FAD. ATP + FMN <=> Diphosphate + FAD (R00161, EC 2.7.7.2). Catalysed by riboflavin kinase / FMN adenylyltransferase: Ferpe_0197.

[Further reactions]
- Dimethylallyl diphosphate => Dimethylallyl phosphate. Dimethylallyl diphosphate + H2O <=> Dimethylallyl phosphate + Orthophosphate (R12896, EC 3.6.1.-). Catalysed by ADP-ribose diphosphatase: Ferpe_1031.

The pathway described above: Riboflavin metabolism - Fervidobacterium pennivorans
KEGG pathway fpe00740
Class: Metabolism > Metabolism of cofactors and vitamins
